Organism: Oryza sativa Kitaake
Source: MapMan bin assignment (PLAZA 5.0)

Regulatory protein (3):
OsKitaake02g046500, OsKitaake04g302500, OsKitaake06g260300

MapMan bin: Vesicle trafficking > endocytic trafficking > endocytic recycling
Identifier: 22.4.4
Parent bin: Vesicle trafficking > endocytic trafficking
Child terms with annotated genes: Vesicle trafficking > endocytic trafficking > endocytic recycling > regulatory protein (EHD) (3)
